Organism: Pseudidiomarina salinarum. Proteins placed by automatic annotation (unreviewed entries).

Member: anhydro-N-acetylmuramic acid kinase (EC 2.7.1.170). Genes: anmK (IDSA_09860, A0A094L6M6)
  1,6-anhydro-N-acetyl-beta-muramate + ATP + H2O = N-acetyl-D-muramate 6-phosphate + ADP + H(+) [RHEA:24952]
Member: UDP-N-acetylmuramate L-alanyl-gamma-D-glutamyl-meso-2,6-diaminoheptanedioate ligase (EC 6.3.2.45). Genes: mpl (IDSA_09750, A0A094ITA2)
  UDP-N-acetyl-alpha-D-muramate + L-alanyl-gamma-D-glutamyl-meso-2,6-diaminopimelate + ATP = UDP-N-acetyl-alpha-D-muramoyl-L-alanyl-gamma-D-glutamyl-meso-2,6-diaminopimelate + ADP + phosphate + H(+) [RHEA:29563]
Other members. Genes: nagZ (IDSA_11785, A0A094IR13)

Pathway: peptidoglycan recycling (cell wall biogenesis) in Pseudidiomarina salinarum.
